UTP and CTP de novo biosynthesis

Organism: Zea mays CML228
Source: MaizeGDB_E2P2_CML228 E2P2 pathway table (computationally predicted pathway/genome database)

Reaction steps:
1. ATP + UMP => ADP + UDP (EC 2.7.4.22, 2.7.4.14; RXN-12002)
   enzyme: UMP kinase, encoded by Zm00022ab084680, Zm00022ab141650, Zm00022ab261080, Zm00022ab368880
2. ATP + UDP => ADP + UTP (EC 2.7.4.6; UDPKIN-RXN)
   enzyme: nucleoside-diphosphate kinase, encoded by Zm00022ab023480, Zm00022ab167540, Zm00022ab180940, Zm00022ab184480, Zm00022ab302960, Zm00022ab327740, Zm00022ab351190, Zm00022ab416320, Zm00022ab416510, Zm00022ab427430
3. ATP + UTP + L-glutamine + H2O => 2 H+ + ADP + phosphate + CTP + L-glutamate (EC 6.3.4.2; CTPSYN-RXN)
   enzyme: CTP synthase (glutamine hydrolyzing), encoded by Zm00022ab138530, Zm00022ab159590, Zm00022ab163600, Zm00022ab301600, Zm00022ab349830, Zm00022ab364370, Zm00022ab365520

Genes (21): Zm00022ab084680, Zm00022ab141650, Zm00022ab261080, Zm00022ab368880, Zm00022ab023480, Zm00022ab167540, Zm00022ab180940, Zm00022ab184480, Zm00022ab302960, Zm00022ab327740, Zm00022ab351190, Zm00022ab416320, Zm00022ab416510, Zm00022ab427430, Zm00022ab138530, Zm00022ab159590, Zm00022ab163600, Zm00022ab301600, Zm00022ab349830, Zm00022ab364370, Zm00022ab365520

Identifier: PWY-7176
Pathway class: Pyrimidine Ribonucleotide De Novo Biosynthesis
Linked pathways: UMP -> pyrimidine nucleobases salvage I -> UMP biosynthesis I; CTP -> pyrimidine deoxyribonucleotides de novo biosynthesis I
Evidence in the reference record: experimental

Summary (from the reference record of this pathway):
General Background Pyrimidine and purine nucleotides are found in all living organisms. They are essential components of nucleic acids, and play a crucial role in growth, development and reproduction, as well as in a large number of essential metabolic progressions such as interconversions from sugars to polysaccharides, glycoproteins and phospholipids [PMID 9576794, 12369616, 16024685, 16669783]. The de novo pyrimidine nucleotide biosynthetic pathway (see UMP biosynthesis I) converts hydrogencarbonate, L-glutamine, L-aspartate and 5-phospho-α-D-ribose 1-diphosphate (PRPP) to UMP (UMP). This pathway appears to be one of the most ancient biochemical pathways as it is evolutionary conserved in all species. UMP is subsequently converted to other pyrimidines, as described in this pathway. About This Pathway The de novo biosynthesis of pyrimidine nucleotides starts with UMP, and proceeds via UDP to UTP. CTP is only formed de novo by deamination of UTP. The first enzyme of the pathway, UMP kinase, catalyzes the phosphorylation of UMP to form UDP. The eukaryotic enzyme also catalyzes the phosphorylation of CMP to CDP, and was thus named UMP/CMP kinase [PMID 15604701]. The next enzyme in the pathway, nucleoside diphosphate kinase (NDK), catalyzes a reaction in which the terminal phosphate of a nucleoside-triphosphate is transferred to a nucleoside-diphosphate - in this case, the transfer of a phosphate from the purine ATP to the pyrimidine UDP, forming UTP. The enzyme has a broad substrate specificity, and is involved in the biosynthesis of several nucleoside-triphosphates, including formation of CTP from CDP. In the plant Arabidopsis thaliana the enzyme is encoded by a small gene family and has been demonstrated to mediate polar auxin transport [PMID 15927941] and interact with other proteins conferring stress tolerance [PMID 12506203]. Interconversion between thymidine and cytidine nucleotides is made possible by the glutamine (or ammonia)-dependent enzyme CTP synthase.
